A KEGG organism pathway
Organism: Pseudonocardia petroleophila (Prokaryotes > Bacteria > Actinomycetota > Pseudonocardia)
Genes are placed on KEGG's reference pathway by orthology. The organism may not use every step.

Reaction sequence 1:
1. L-Aspartate => 4-Phospho-L-aspartate. ATP + L-Aspartate <=> ADP + 4-Phospho-L-aspartate (R00480, EC 2.7.2.4). Catalysed by aspartate kinase: H6H00_06590.
2. 4-Phospho-L-aspartate => L-Aspartate 4-semialdehyde. L-Aspartate 4-semialdehyde + Orthophosphate + NADP+ <=> 4-Phospho-L-aspartate + NADPH + H+ (R02291, EC 1.2.1.11). Catalysed by aspartate-semialdehyde dehydrogenase: H6H00_06585.
3. L-Aspartate 4-semialdehyde => (2S,4S)-4-Hydroxy-2,3,4,5-tetrahydrodipicolinate. L-Aspartate 4-semialdehyde + Pyruvate <=> (2S,4S)-4-Hydroxy-2,3,4,5-tetrahydrodipicolinate + H2O (R10147, EC 4.3.3.7). Catalysed by 4-hydroxy-tetrahydrodipicolinate synthase: H6H00_31460, H6H00_15760, dapA (H6H00_16690).
4. (2S,4S)-4-Hydroxy-2,3,4,5-tetrahydrodipicolinate => 2,3,4,5-Tetrahydrodipicolinate. 2,3,4,5-Tetrahydrodipicolinate + NAD+ + H2O <=> (2S,4S)-4-Hydroxy-2,3,4,5-tetrahydrodipicolinate + NADH + H+ (R04198, EC 1.17.1.8). Catalysed by 4-hydroxy-tetrahydrodipicolinate reductase: H6H00_16645. Alternatively: 2,3,4,5-Tetrahydrodipicolinate + NADP+ + H2O <=> (2S,4S)-4-Hydroxy-2,3,4,5-tetrahydrodipicolinate + NADPH + H+ (R04199, EC 1.17.1.8). Catalysed by 4-hydroxy-tetrahydrodipicolinate reductase: H6H00_16645.
5. 2,3,4,5-Tetrahydrodipicolinate => N-Succinyl-2-L-amino-6-oxoheptanedioate. Succinyl-CoA + 2,3,4,5-Tetrahydrodipicolinate + H2O <=> CoA + N-Succinyl-2-L-amino-6-oxoheptanedioate (R04365, EC 2.3.1.117). Catalysed by 2,3,4,5-tetrahydropyridine-2,6-dicarboxylate N-succinyltransferase: dapD (H6H00_03585).
6. N-Succinyl-2-L-amino-6-oxoheptanedioate <=> N-Succinyl-LL-2,6-diaminoheptanedioate. N-Succinyl-LL-2,6-diaminoheptanedioate + 2-Oxoglutarate <=> N-Succinyl-2-L-amino-6-oxoheptanedioate + L-Glutamate (R04475, EC 2.6.1.17). Catalysed by acetylornithine/N-succinyldiaminopimelate aminotransferase: H6H00_25525; N-succinyldiaminopimelate aminotransferase: H6H00_08975.
7. N-Succinyl-LL-2,6-diaminoheptanedioate => LL-2,6-Diaminoheptanedioate. N-Succinyl-LL-2,6-diaminoheptanedioate + H2O <=> Succinate + LL-2,6-Diaminoheptanedioate (R02734, EC 3.5.1.18). Catalysed by succinyl-diaminopimelate desuccinylase: H6H00_03575.
8. LL-2,6-Diaminoheptanedioate <=> meso-2,6-Diaminoheptanedioate (R02735, EC 5.1.1.7). Catalysed by diaminopimelate epimerase: H6H00_17045.
9. meso-2,6-Diaminoheptanedioate => L-Lysine. meso-2,6-Diaminoheptanedioate <=> L-Lysine + CO2 (R00451, EC 4.1.1.20). Catalysed by diaminopimelate decarboxylase: lysA (H6H00_13850).

Further reactions:
  2-Oxoadipate <=> L-2-Aminoadipate. L-2-Aminoadipate + 2-Oxoglutarate <=> 2-Oxoadipate + L-Glutamate (R01939, EC 2.6.1.39). Catalysed by 2-aminoadipate transaminase: H6H00_08710, H6H00_22525.
  meso-2,6-Diaminoheptanedioate => UDP-N-acetylmuramoyl-L-alanyl-gamma-D-glutamyl-meso-2,6-diaminopimelate. ATP + UDP-N-acetylmuramoyl-L-alanyl-D-glutamate + meso-2,6-Diaminoheptanedioate <=> ADP + Orthophosphate + UDP-N-acetylmuramoyl-L-alanyl-gamma-D-glutamyl-meso-2,6-diaminopimelate (R02788, EC 6.3.2.13). Catalysed by UDP-N-acetylmuramoyl-L-alanyl-D-glutamate--2,6-diaminopimelate ligase: H6H00_27490.
  UDP-N-acetylmuramoyl-L-alanyl-gamma-D-glutamyl-meso-2,6-diaminopimelate => UDP-N-acetylmuramoyl-L-alanyl-D-glutamyl-6-carboxy-L-lysyl-D-alanyl-D-alanine. ATP + UDP-N-acetylmuramoyl-L-alanyl-gamma-D-glutamyl-meso-2,6-diaminopimelate + D-Alanyl-D-alanine <=> ADP + Orthophosphate + UDP-N-acetylmuramoyl-L-alanyl-D-glutamyl-6-carboxy-L-lysyl-D-alanyl-D-alanine (R04617, EC 6.3.2.10). Catalysed by UDP-N-acetylmuramoyl-tripeptide--D-alanyl-D-alanine ligase: H6H00_27485.
  L-Homoserine <=> L-Aspartate 4-semialdehyde. L-Homoserine + NAD+ <=> L-Aspartate 4-semialdehyde + NADH + H+ (R01773, EC 1.1.1.3). Catalysed by homoserine dehydrogenase: H6H00_13855.
  L-Homoserine <=> L-Aspartate 4-semialdehyde. L-Homoserine + NADP+ <=> L-Aspartate 4-semialdehyde + NADPH + H+ (R01775, EC 1.1.1.3). Catalysed by homoserine dehydrogenase: H6H00_13855.

Name of this pathway: Lysine biosynthesis - Pseudonocardia petroleophila
KEGG pathway ppel00300
Class: Metabolism > Amino acid metabolism

Modules complete in this genome:
  Lysine biosynthesis, succinyl-DAP pathway, aspartate => lysine (M00016)
